Methionine biosynthesis in Methanohalobium evestigatum Z-7303

Genome GCF_000196655.1 (Euryarchaeota); 6 of 10 orthologous groups present.

- ThrA, Homoserine dehydrogenase (COG0460; EC 1.1.1.3): METEV_RS04420 (WP_013194356.1, 331 aa)
- MET2, Homoserine O-acetyltransferase (COG2021; EC 2.3.1.31): METEV_RS06745 (WP_013194777.1, 489 aa)
- MET17, O-acetylhomoserine sulfhydrylase (COG2873; EC 2.5.1.49): METEV_RS06750 (WP_013194778.1, 428 aa)
- MetE, Methionine synthase II (cobalamin-independent) (COG0620; EC 2.1.1.14): METEV_RS00070 (WP_013193514.1, 341 aa)
- MetK, S-adenosylmethionine synthetase (COG0192; EC 2.5.1.6): METEV_RS04620 (WP_013194396.1, 399 aa)
- MetK2, Archaeal S-adenosylmethionine synthetase (COG1812; EC 2.5.1.6): METEV_RS05050 (WP_013194477.1, 406 aa)
Not found in this genome: MetA (COG1897), MetC (COG0626), MetH1 (COG0646), MetH2 (COG1410)
